# Bostr.0556s0160 targets

Organism: Boechera stricta
Source: PlantRegMap
Method: promoter motif matches that lie in conserved elements or pass the FunTFBS conservation filter

Targets with a functional binding site (FunTFBS) (66):
Bostr.8169s0006 Bostr.25463s0338 Bostr.2983s0159 Bostr.20055s0093 Bostr.9638s0014 Bostr.26959s0094 Bostr.18473s0189 Bostr.26833s0224 Bostr.7867s1347 Bostr.19424s0157 Bostr.1460s0034 Bostr.0556s0049 Bostr.30275s0486 Bostr.7867s1286 Bostr.26675s0020 Bostr.23794s0742 Bostr.19424s0483 Bostr.20903s0031 Bostr.2128s0096 Bostr.19424s0844 Bostr.13158s0122 Bostr.13158s0217 Bostr.25219s0217 Bostr.0556s0177 Bostr.20505s0111
Bostr.22252s0130 Bostr.0556s0234 Bostr.10273s0132 Bostr.29246s0009 Bostr.10273s0424 Bostr.22252s0330 Bostr.7867s0410 Bostr.25993s0128 Bostr.28625s0105 Bostr.26833s0225 Bostr.7200s0073 Bostr.26833s0976 Bostr.25993s0225 Bostr.20129s0471 Bostr.10689s0065 Bostr.2570s0144 Bostr.10273s0381 Bostr.15697s0048 Bostr.20055s0094 Bostr.7200s0129 Bostr.15697s0307 Bostr.23794s0792 Bostr.7867s0076 Bostr.13158s0218 Bostr.1040s0066
Bostr.29514s0020 Bostr.18351s0241 Bostr.29827s0110 Bostr.26675s0111 Bostr.2983s0115 Bostr.7867s1115 Bostr.26833s0933 Bostr.22252s0280 Bostr.19046s0066 Bostr.5763s0029 Bostr.10040s0231 Bostr.19424s0793 Bostr.26833s0747 Bostr.0556s0402 Bostr.7867s0762 Bostr.3148s0166

Targets with a motif in a conserved element (222):
Bostr.19424s0825, Bostr.7128s0334, Bostr.10058s0038, Bostr.10273s0344, Bostr.20129s0072, Bostr.8819s0092, Bostr.26833s0979, Bostr.7867s0800, Bostr.8819s0088, Bostr.20129s0316, Bostr.13129s0265, Bostr.25494s0014, Bostr.2902s0357, Bostr.0568s0414, Bostr.1460s0029, Bostr.9686s0010, Bostr.16335s0031, Bostr.7867s0170, Bostr.1460s0021, Bostr.29246s0011, Bostr.27991s0112, Bostr.10689s0062, Bostr.8819s0145, Bostr.13671s0055, Bostr.13671s0151,
Bostr.7867s0649, Bostr.26833s0779, Bostr.13129s0339, Bostr.4824s0064, Bostr.26833s0236, Bostr.0556s0553, Bostr.13671s0318, Bostr.29827s0239, Bostr.19424s0553, Bostr.0568s0275, Bostr.7867s0452, Bostr.19046s0002, Bostr.15089s0002, Bostr.10040s0237, Bostr.13129s0292, Bostr.2128s0125, Bostr.26833s0137, Bostr.0124s0156, Bostr.25993s0065, Bostr.19424s0300, Bostr.2021s0117, Bostr.29223s0053, Bostr.27991s0160, Bostr.13671s0160, Bostr.30275s0112,
Bostr.27991s0162, Bostr.26833s0419, Bostr.3640s0095, Bostr.15654s0050, Bostr.23794s0603, Bostr.20505s0073, Bostr.19424s1105, Bostr.22157s0129, Bostr.27991s0185, Bostr.2902s0135, Bostr.22252s0281, Bostr.0124s0012, Bostr.19424s0286, Bostr.20129s0214, Bostr.26675s0021, Bostr.10040s0234, Bostr.2983s0211, Bostr.20129s0234, Bostr.30275s0102, Bostr.7128s0637, Bostr.6251s0036, Bostr.23794s0298, Bostr.18473s0231, Bostr.19046s0012, Bostr.3877s0005,
Bostr.10199s0025, Bostr.12302s0125, Bostr.26833s0157, Bostr.26675s0438, Bostr.19424s0256, Bostr.6864s0109, Bostr.26833s0385, Bostr.6251s0042, Bostr.7128s0503, Bostr.11568s0016, Bostr.10689s0027, Bostr.25219s0175, Bostr.20505s0167, Bostr.20129s0128, Bostr.23794s0121, Bostr.15654s0012, Bostr.15774s0161, Bostr.10040s0257, Bostr.0697s0112, Bostr.13129s0222, Bostr.25993s0284, Bostr.13553s0003, Bostr.1460s0028, Bostr.8169s0017, Bostr.0568s0083,
Bostr.16335s0032, Bostr.7867s1189, Bostr.25570s0016, Bostr.26527s0195, Bostr.10199s0162, Bostr.20903s0135, Bostr.10273s0391, Bostr.26833s0465, Bostr.13175s0052, Bostr.0568s0565, Bostr.25463s0140, Bostr.13158s0025, Bostr.11793s0014, Bostr.14419s0066, Bostr.29827s0217, Bostr.22252s0199, Bostr.2902s0004, Bostr.0556s0389, Bostr.6864s0156, Bostr.20129s0135, Bostr.18351s0234, Bostr.25219s0276, Bostr.3288s0017, Bostr.7867s1348, Bostr.23794s0621,
Bostr.1460s0111, Bostr.19424s0126, Bostr.0697s0126, Bostr.4824s0006, Bostr.3288s0011, Bostr.10273s0126, Bostr.26675s0016, Bostr.20129s0318, Bostr.4824s0061, Bostr.0568s0219, Bostr.23794s0297, Bostr.15774s0275, Bostr.12722s0013, Bostr.13671s0352, Bostr.23794s0471, Bostr.2618s0025, Bostr.25993s0285, Bostr.20129s0469, Bostr.18473s0092, Bostr.7867s0888, Bostr.2021s0109, Bostr.0556s0196, Bostr.25463s0253, Bostr.12659s0110, Bostr.26833s0777,
Bostr.19424s0197, Bostr.25993s0126, Bostr.7305s0054, Bostr.25993s0059, Bostr.13671s0290, Bostr.12659s0118, Bostr.26833s0297, Bostr.2983s0192, Bostr.6251s0159, Bostr.20903s0022, Bostr.23794s0541, Bostr.24513s0159, Bostr.18351s0303, Bostr.7867s0238, Bostr.3640s0079, Bostr.26833s0778, Bostr.1460s0143, Bostr.25993s0089, Bostr.30275s0473, Bostr.6251s0135, Bostr.29827s0109, Bostr.2021s0105, Bostr.13208s0054, Bostr.25219s0397, Bostr.25542s0230,
Bostr.25993s0524, Bostr.26833s0842, Bostr.19424s0918, Bostr.13671s0317, Bostr.19424s0694, Bostr.26833s0081, Bostr.13129s0433, Bostr.28625s0233, Bostr.7867s1349, Bostr.3288s0123, Bostr.12659s0213, Bostr.0568s0392, Bostr.3053s0017, Bostr.9638s0004, Bostr.26959s0048, Bostr.25219s0346, Bostr.11793s0015, Bostr.2618s0024, Bostr.20903s0047, Bostr.29505s0027, Bostr.25219s0529, Bostr.27895s0141, Bostr.11793s0026, Bostr.12659s0330, Bostr.26833s0418,
Bostr.6251s0143, Bostr.26833s0298, Bostr.3148s0128, Bostr.2570s0023, Bostr.23794s0351, Bostr.7867s0150, Bostr.26675s0059, Bostr.3359s0162, Bostr.0556s0361, Bostr.25542s0011, Bostr.1460s0144, Bostr.27895s0070, Bostr.24513s0085, Bostr.3288s0073, Bostr.26326s0002, Bostr.13671s0050, Bostr.28625s0147, Bostr.12302s0137, Bostr.19424s1140, Bostr.12659s0227, Bostr.23794s0639, Bostr.13083s0053
